L-phenylalanine degradation in Sphingomonas changnyeongensis

Class: Amino-acid degradation. Proteins placed by automatic annotation (unreviewed entries).

Sub-pathway: acetoacetate and fumarate from L-phenylalanine
Step 1 of 6: phenylalanine 4-monooxygenase (EC 1.14.16.1). Genes: GVO57_04765 (A0A7Z2NW04)
  (6R)-L-erythro-5,6,7,8-tetrahydrobiopterin + L-phenylalanine + O2 = (4aS,6R)-4a-hydroxy-L-erythro-5,6,7,8-tetrahydrobiopterin + L-tyrosine [RHEA:20273]
Step 4 of 6: homogentisate 1,2-dioxygenase (EC 1.13.11.5). Genes: hmgA (GVO57_02245, A0A7Z2S6P3)
  homogentisate + O2 = 4-maleylacetoacetate + H(+) [RHEA:15449]
